Organism: Erigeron canadensis
Source: MapMan bin assignment (PLAZA 5.0)

Genes assigned to this bin (2):
- ECA232G3953
- ECA236G4689

MapMan bin: Protein biosynthesis > ribosome biogenesis > large ribosomal subunit (LSU) > LSU processome > pre-60S ribosomal subunit nuclear export > NOC export complexes > component NOC3
Identifier: 17.1.2.2.2.1.3
Parent bin: Protein biosynthesis > ribosome biogenesis > large ribosomal subunit (LSU) > LSU processome > pre-60S ribosomal subunit nuclear export > NOC export complexes
